# Protein biosynthesis > ribosome biogenesis > large ribosomal subunit (LSU) > LSU proteome > component RPL3

Organism: Chenopodium quinoa
Source: MapMan bin assignment (PLAZA 5.0)

Genes assigned to this bin (2):
- AUR62017949
- LOC110682057 (60S ribosomal protein L3)

Identifier: 17.1.2.1.1
Parent bin: Protein biosynthesis > ribosome biogenesis > large ribosomal subunit (LSU) > LSU proteome
